Pentose and glucuronate interconversions in Drosophila ananassae
Subsystem of Path2Models BMID000000140618, a genome-scale metabolic model of Drosophila ananassae. It holds 13 reactions and 36 genes.
The model assigns no subsystems; reactions are grouped by the KEGG pathway of their KEGG reaction, so a group may be only a fragment of its pathway. Arrows are two-way because the pipeline did not curate directions.

1. D-Ribulose-5-phosphate 3-epimerase (MNXR4653_i), EC 5.1.3.1
   D-xylulose 5-phosphate(2-) ⇌ D-ribulose 5-phosphate(2-)  (intracellular)
   Genes: Rpe

2. beta-D-glucuronoside glucuronosohydrolase (MNXR59258_i), EC 3.2.1.31
   acceptor beta-D-glucuronoside + H2O ⇌ D-glucopyranuronate + a primary alcohol  (intracellular)
   Genes: LOC6494356 or LOC6494357 or LOC6494358

3. UDPglucuronate beta-D-glucuronosyltransferase (acceptor-unspecific) (MNXR59247_i), EC 2.4.1.17
   acceptor beta-D-glucuronoside + UDP ⇌ a primary alcohol + UDP-alpha-D-glucuronate(3-)  (intracellular)
   Genes: Ugt316A1 or LOC6494973 or LOC6494974 or Ugt317A1 or Ugt37B1 or Ugt301D1 or Ugt37C2 or LOC6498175 or LOC6498178 or LOC6498228 or LOC6498552 or Ugt35C1 or Ugt303A1 or Ugt304A1 or Ugt35A1 or LOC6501039 or Ugt302K1 or Ugt35B1 or Ugt307A1

4. UDP-glucose:NAD+ 6-oxidoreductase (MNXR24865_i), EC 1.1.1.22
   H2O + UDP-D-glucose(2-) + 2 NAD(+) ⇌ 3 H(+) + 2 NADH(2-) + UDP-alpha-D-glucuronate(3-)  (intracellular)
   Genes: sgl

5. L-Arabitol:NAD+ 1-oxidoreductase (MNXR14884_i), EC 1.1.1.21
   H(+) + NADH(2-) + L-arabinopyranose ⇌ NAD(+) + L-arabinitol  (intracellular)
   Genes: LOC6493122 or LOC6496626 or LOC6507162 or Akr1B

6. L-Arabitol:NADP+ 1-oxidoreductase (MNXR757_i), EC 1.1.1.21
   H(+) + L-arabinopyranose + NADPH ⇌ NADP(+) + L-arabinitol  (intracellular)
   Genes: LOC6493122 or LOC6496626 or LOC6507162 or Akr1B

7. Xylitol:NADP+ 4-oxidoreductase (L-xylulose-forming) (MNXR32600_i), EC 1.1.1.10
   H(+) + NADPH + L-Xylulose ⇌ NADP(+) + xylitol  (intracellular)
   Genes: LOC6502008

8. xylitol:NADP+ oxidoreductase (MNXR5374_i), EC 1.1.1.21, 1.1.1.307
   H(+) + D-xylose + NADPH ⇌ NADP(+) + xylitol  (intracellular)
   Genes: LOC6493122 or LOC6496626 or LOC6507162 or Akr1B

9. D-xylose:NADP+ 1-oxidoreductase (MNXR6870_i), EC 1.1.1.179, 1.1.1.47, 1.3.1.20
   H(+) + D-xylono-1,5-lactone + NADPH ⇌ D-xylose + NADP(+)  (intracellular)
   Genes: LOC6498091

10. 2,5-dioxopentanoate:NADP+ 5-oxidoreductase (MNXR5727_i), EC 1.2.1.-, 1.2.1.26, 1.2.1.3
   H2O + NADP(+) + 2,5-dioxopentanoate ⇌ 2 H(+) + 2-oxoglutarate + NADPH  (intracellular)
   Genes: Aldh or LOC6505615

11. L-Gulonate:NAD+ 3-oxidoreductase (MNXR6019_i), EC 1.1.1.45
   L-gulonate + NAD(+) ⇌ H(+) + NADH(2-) + 3-dehydro-L-gulonate  (intracellular)
   Genes: Had2 or Had1

12. ATP:D-xylulose 5-phosphotransferase (MNXR35620_i), EC 2.7.1.17
   H(+) + D-xylulose 5-phosphate(2-) + ADP ⇌ ATP + D-Xylulose  (intracellular)
   Genes: LOC6499862

13. UTP:alpha-D-glucose-1-phosphate uridylyltransferase (MNXR37123_i), EC 2.7.7.9
   H(+) + diphosphate(3-) + UDP-D-glucose(2-) ⇌ H(+) + UTP (3-) + alpha-D-glucose 1-phosphate(2-)  (intracellular)
   Genes: UGP

Genes: Rpe, LOC6494356, LOC6494357, LOC6494358, LOC6499862, LOC6493122, LOC6496626, LOC6507162, Akr1B, LOC6502008, Had2, Had1, UGP, Ugt316A1, LOC6494973, LOC6494974, Ugt317A1, Ugt37B1, Ugt301D1, Ugt37C2, LOC6498175, LOC6498178, LOC6498228, LOC6498552, Ugt35C1, Ugt303A1, Ugt304A1, Ugt35A1, LOC6501039, Ugt302K1, Ugt35B1, Ugt307A1, sgl, LOC6498091, Aldh, LOC6505615